acetaldehyde biosynthesis I

Organism: Zea mays CML277
Source: MaizeGDB_E2P2_CML277 E2P2 pathway table (computationally predicted pathway/genome database)

Identifier: PWY-6333
Synonyms: anoxic acetaldehyde biosynthesis; flooding related acetaldehyde biosynthesis
Pathway class: Acetaldehyde Biosynthesis
Linked pathways: pyruvate -> glycolysis I (from glucose 6-phosphate)
Evidence in the reference record: experimental
References: PMID 12857811

Summary (from the reference record of this pathway):
Acetaldehyde is one of the products that are released by plants into the atmosphere. This compound is reactive and of immense interest to atmospheric chemists, who are not able to account for large amounts of biogenic acetaldehyde [PMID 19538397]. This pathway describes the biosynthesis of acetaldehyde under flooding conditions. Under these conditions acetaldehyde is primarily emmited from the roots. One source of acetaldehyde is ethanol, which is produced under anoxic conditions. The ethanol is reduced to acetaldehyde by alcohol dehydrogenase enzymes. Another source for acetaldehyde is pyruvate. The roots use glycosis as the main source of ATP under flooding, resulting in pyruvate formation. The pyruvate is decarboxylated by the pyruvate decarboxylase (PDC) to form acetaldehyde. Pyruvic decarboxylase (PDC) is essential for the survival of plants under anaerobic conditions [PMID 8806407]. Sequence comparison of cis-regulating signals of acetaldehyde dehydrogenase (adh) from different species such as Nicotiana tabacum, Pisum sativum and Zea mays showed that a short stretch of the promoter region may be involved in the anaerobic regulation of plant adh genes [PMID 3309331].

Steps:
1. ethanol + NAD+ <=> acetaldehyde + NADH + H+ (EC 1.1.1.1; ALCOHOL-DEHYDROG-RXN)
   enzyme: alcohol dehydrogenase, encoded by Zm00024ab007160, Zm00024ab007170, Zm00024ab026980, Zm00024ab027000, Zm00024ab057320, Zm00024ab171420, Zm00024ab188810, Zm00024ab263300

Genes (8): Zm00024ab007160, Zm00024ab007170, Zm00024ab026980, Zm00024ab027000, Zm00024ab057320, Zm00024ab171420, Zm00024ab188810, Zm00024ab263300
